Pathway: Pathogenic Escherichia coli infection - Enterobacter sp. FY-07
KEGG pathway enf05130
Organism: Enterobacter sp. FY-07 (Prokaryotes > Bacteria > Enterobacteria > Enterobacter)
Projected from a reference pathway through KEGG orthologs, so not all of it need apply to this organism.
Class: Human Diseases > Infectious disease: bacterial

Genes
* AKI40_2708: 23S rRNA methyltransferase A [K00134; EC 1.2.1.12]
* AKI40_3256: Glyceraldehyde-3-phosphate dehydrogenase, type I [K00134; EC 1.2.1.12]
* AKI40_3444: Glyceraldehyde-3-phosphate dehydrogenase, type I [K00134; EC 1.2.1.12]
